Pathway: Inositol phosphate metabolism - Leptospira borgpetersenii L550
KEGG pathway lbl00562
Organism: Leptospira borgpetersenii L550 (Prokaryotes > Bacteria > Spirochaetota > Leptospira)
Derived from the reference map by orthology, which does not show that the pathway is active here.
Class: Metabolism > Carbohydrate metabolism

Reactions:
- 1D-myo-Inositol 3-phosphate => myo-Inositol. 1D-myo-Inositol 3-phosphate + H2O <=> myo-Inositol + Orthophosphate (R01187, EC 3.1.3.25). Catalysed by myo-inositol-1(or 4)-monophosphatase: LBL_0079, suhB (LBL_2918), LBL_1533, LBL_1200.
- Inositol 1-phosphate => myo-Inositol. Inositol 1-phosphate + H2O <=> myo-Inositol + Orthophosphate (R01185, EC 3.1.3.25). Catalysed by myo-inositol-1(or 4)-monophosphatase: LBL_0079, suhB, LBL_1533, LBL_1200.
- Glycerone phosphate => D-Glyceraldehyde 3-phosphate. D-Glyceraldehyde 3-phosphate <=> Glycerone phosphate (R01015, EC 5.3.1.1). Catalysed by triosephosphate isomerase (TIM): tpiA (LBL_1269).
- myo-Inositol 4-phosphate => myo-Inositol. myo-Inositol 4-phosphate + H2O <=> myo-Inositol + Orthophosphate (R01186, EC 3.1.3.25). Catalysed by myo-inositol-1(or 4)-monophosphatase: LBL_0079, suhB, LBL_1533, LBL_1200.
